# Fluorobenzoate degradation - Aquisalimonas sp. 2447
KEGG pathway nax00364
Organism: Aquisalimonas sp. 2447 (Prokaryotes > Bacteria > other Gammaproteobacteria > Aquisalimonas)
Projected from a reference pathway through KEGG orthologs, so not all of it need apply to this organism.
Class: Metabolism > Xenobiotics biodegradation and metabolism

[Reactions]
- 2-Bromomaleylacetate => 2-Maleylacetate. 2-Bromomaleylacetate + NADH + H+ <=> 2-Maleylacetate + NAD+ + Bromide (R07781, EC 1.3.1.32). Catalysed by maleylacetate reductase: HC341_08735.
- Bromoxynil => 3,5-Dibromo-4-hydroxybenzamide. Bromoxynil + H2O <=> 3,5-Dibromo-4-hydroxybenzamide (R07780, EC 4.2.1.84). Catalysed by nitrile hydratase subunit alpha: HC341_03850, nthA (HC341_04475); nitrile hydratase subunit beta: HC341_03855, nthB (HC341_04470).
